One subsystem of Photobacterium_phosphoreum_S22_bc18_testmultiplegenomes (TheMEMOLab/SalmonMicrobialGenomeAtlas_SMGA), a genome-scale metabolic model of Photobacterium phosphoreum: 3 reactions and 3 genes.

reaction | equation | compartment | EC | gene rule | PMID
6, 7-Dihydropteridine Reductase | 6,7-dihydrobiopterin + H+ + NADH -> NAD+ + 5,6,7,8-tetrahydrobiopterin | cytosol | 1.5.1.34 | Photobacterium_phosphoreum_S22_bc18__testmultiplegenomes.RAST.CDS.3855 or Photobacterium_phosphoreum_S22_bc18__testmultiplegenomes.RAST.CDS.3546 | -
GTP Cyclohydrolase I | GTP + H2O -> 7,8-dihydroneopterin 3-triphosphate(4-) + Formate + H+ | cytosol | 3.5.4.16 | Photobacterium_phosphoreum_S22_bc18__testmultiplegenomes.RAST.CDS.954 | -
NADPH:6, 7-Dihydropteridine Oxidoreductase Ec:1.5.1.34 | 6,7-dihydrobiopterin + H+ + NADPH -> NADP+ + 5,6,7,8-tetrahydrobiopterin | cytosol | - | Photobacterium_phosphoreum_S22_bc18__testmultiplegenomes.RAST.CDS.3546 or Photobacterium_phosphoreum_S22_bc18__testmultiplegenomes.RAST.CDS.3855 | -

Genes: Photobacterium_phosphoreum_S22_bc18__testmultiplegenomes.RAST.CDS.3855, Photobacterium_phosphoreum_S22_bc18__testmultiplegenomes.RAST.CDS.3546, Photobacterium_phosphoreum_S22_bc18__testmultiplegenomes.RAST.CDS.954

Subsystem: Tetrahydrobiopterin metabolism